Organism: Acanthocheilonema viteae. Proteins placed by automatic annotation (unreviewed entries).

Member: alpha-1,3-mannosyl-glycoprotein 2-beta-N-acetylglucosaminyltransferase (EC 2.4.1.101). Genes: NAV_LOCUS3332 (A0A498S964), NAV_LOCUS3794 (A0A498SBR1), NAV_LOCUS7687 (A0A498SKS2)
  N(4)-(alpha-D-Man-(1->3)-[alpha-D-Man-(1->3)-[alpha-D-Man-(1->6)]-alpha-D-Man-(1->6)]-beta-D-Man-(1->4)-beta-D-GlcNAc-(1->4)-beta-D-GlcNAc)-L-asparaginyl-[protein] (N-glucan mannose isomer 5A1,2) + UDP-N-acetyl-alpha-D-glucosamine = N(4)-{beta-D-GlcNAc-(1->2)-alpha-D-Man-(1->3)-[alpha-D-Man-(1->3)-[alpha-D-Man-(1->6)]-alpha-D-Man-(1->6)]-beta-D-Man-(1->4)-beta-D-GlcNAc-(1->4)-beta-D-GlcNAc}-L-asparaginyl-[protein] + UDP + H(+) [RHEA:11456]
Member: alpha-1,6-mannosyl-glycoprotein 2-beta-N-acetylglucosaminyltransferase (EC 2.4.1.143). Genes: NAV_LOCUS8699 (A0A498SYG7)
  an N(4)-{beta-D-GlcNAc-(1->2)-alpha-D-Man-(1->3)-[alpha-D-Man-(1->6)]-beta-D-Man-(1->4)-beta-D-GlcNAc-(1->4)-beta-D-GlcNAc}-L-asparaginyl-[protein] + UDP-N-acetyl-alpha-D-glucosamine = N(4)-{beta-D-GlcNAc-(1->2)-alpha-D-Man-(1->3)-[beta-D-GlcNAc-(1->2)-alpha-D-Man-(1->6)]-beta-D-Man-(1->4)-beta-D-GlcNAc-(1->4)-beta-D-GlcNAc}-L-asparaginyl-[protein] + UDP + H(+) [RHEA:12941]
Member: UDP-N-acetylglucosamine--dolichyl-phosphate N-acetylglucosaminephosphotransferase (EC 2.7.8.15). Genes: NAV_LOCUS641 (A0A498S381)
  a di-trans,poly-cis-dolichyl phosphate + UDP-N-acetyl-alpha-D-glucosamine = an N-acetyl-alpha-D-glucosaminyl-diphospho-di-trans,poly-cis-dolichol + UMP [RHEA:13289]
Member: alpha-1,6-mannosyl-glycoprotein 6-beta-N-acetylglucosaminyltransferase (EC 2.4.1.155). Genes: NAV_LOCUS2978 (A0A498S8X5)
  N(4)-{beta-D-GlcNAc-(1->2)-[beta-D-GlcNAc-(1->4)]-alpha-D-Man-(1->3)-[beta-D-GlcNAc-(1->2)-alpha-D-Man-(1->6)]-beta-D-Man-(1->4)-beta-D-GlcNAc-(1->4)-beta-D-GlcNAc}-L-asparaginyl-[protein] + UDP-N-acetyl-alpha-D-glucosamine = N(4)-{beta-D-GlcNAc-(1->2)-[beta-D-GlcNAc-(1->4)]-alpha-D-Man-(1->3)-[beta-D-GlcNAc-(1->2)-[beta-D-GlcNAc-(1->6)]-alpha-D-Man-(1->6)]-beta-D-Man-(1->4)-beta-D-GlcNAc-(1->4)-beta-D-GlcNAc}-L-asparaginyl-[protein] + UDP + H(+) [RHEA:16921]
Member: dolichyl-phosphate beta-D-mannosyltransferase (EC 2.4.1.83). Genes: NAV_LOCUS3897 (A0A498SGB6)
  a di-trans,poly-cis-dolichyl phosphate + GDP-alpha-D-mannose = a di-trans,poly-cis-dolichyl beta-D-mannosyl phosphate + GDP [RHEA:21184]
Member: dolichyl-diphosphooligosaccharide--protein glycotransferase (EC 2.4.99.18). Genes: NAV_LOCUS599 (A0A498S2Q0), NAV_LOCUS7110 (A0A498SFI0)
  a di-trans,poly-cis-dolichyl diphosphooligosaccharide + L-asparaginyl-[protein] = N(4)-(oligosaccharide-(1->4)-N-acetyl-beta-D-glucosaminyl-(1->4)-N-acetyl-beta-D-glucosaminyl)-L-asparaginyl-[protein] + a di-trans,poly-cis-dolichyl diphosphate + H(+) [RHEA:22980]
Member: galactosylgalactosylxylosylprotein 3-beta-glucuronosyltransferase (EC 2.4.1.135). Genes: NAV_LOCUS5955 (A0A498SHD1), NAV_LOCUS4556 (A0A498SIM0), NAV_LOCUS9513 (A0A498SS93)
  3-O-(beta-D-galactosyl-(1->3)-beta-D-galactosyl-(1->4)-beta-D-xylosyl)-L-seryl-[protein] + UDP-alpha-D-glucuronate = 3-O-(beta-D-GlcA-(1->3)-beta-D-Gal-(1->3)-beta-D-Gal-(1->4)-beta-D-Xyl)-L-seryl-[protein] + UDP + H(+) [RHEA:24168]
Member: GDP-Man:Man2GlcNAc2-PP-dolichol alpha-1,6-mannosyltransferase (EC 2.4.1.257); GDP-Man:Man1GlcNAc2-PP-dolichol alpha-1,3-mannosyltransferase (EC 2.4.1.132). Genes: NAV_LOCUS5943 (A0A498SJD2), NAV_LOCUS8557 (A0A498SWN7)
  an alpha-D-Man-(1->3)-beta-D-Man-(1->4)-beta-D-GlcNAc-(1->4)-alpha-D-GlcNAc-diphospho-di-trans,poly-cis-dolichol + GDP-alpha-D-mannose = an alpha-D-Man-(1->3)-[alpha-D-Man-(1->6)]-beta-D-Man-(1->4)-beta-D-GlcNAc-(1->4)-alpha-D-GlcNAc-diphospho-di-trans,poly-cis-dolichol + GDP + H(+) [RHEA:29519]
  a beta-D-Man-(1->4)-beta-D-GlcNAc-(1->4)-alpha-D-GlcNAc-diphospho-di-trans,poly-cis-dolichol + GDP-alpha-D-mannose = an alpha-D-Man-(1->3)-beta-D-Man-(1->4)-beta-D-GlcNAc-(1->4)-alpha-D-GlcNAc-diphospho-di-trans,poly-cis-dolichol + GDP + H(+) [RHEA:29515]
Member: GDP-Man:Man3GlcNAc2-PP-dolichol alpha-1,2-mannosyltransferase (EC 2.4.1.131). Genes: NAV_LOCUS810 (A0A498SBS4)
  an alpha-D-Man-(1->3)-[alpha-D-Man-(1->6)]-beta-D-Man-(1->4)-beta-D-GlcNAc-(1->4)-alpha-D-GlcNAc-diphospho-di-trans,poly-cis-dolichol + 2 GDP-alpha-D-mannose = an alpha-D-Man-(1->2)-alpha-D-Man-(1->2)-alpha-D-Man-(1->3)-[alpha-D-Man-(1->6)]-beta-D-Man-(1->4)-beta-D-GlcNAc-(1->4)-alpha-D-GlcNAc-diphospho-di-trans,poly-cis-dolichol + 2 GDP + 2 H(+) [RHEA:29523]
Member: dolichyl-P-Man:Man7GlcNAc2-PP-dolichol alpha-1,6-mannosyltransferase (EC 2.4.1.260). Genes: NAV_LOCUS1557 (A0A498SCF8)
  an alpha-D-Man-(1->2)-alpha-D-Man-(1->2)-alpha-D-Man-(1->3)-[alpha-D-Man-(1->2)-alpha-D-Man-(1->3)-alpha-D-Man-(1->6)]-beta-D-Man-(1->4)-beta-D-GlcNAc-(1->4)-alpha-D-GlcNAc-diphospho-di-trans,poly-cis-dolichol + a di-trans,poly-cis-dolichyl beta-D-mannosyl phosphate = an alpha-D-Man-(1->2)-alpha-D-Man-(1->2)-alpha-D-Man-(1->3)-[alpha-D-Man-(1->2)-alpha-D-Man-(1->3)-[alpha-D-Man-(1->6)]-alpha-D-Man-(1->6)]-beta-D-Man-(1->4)-beta-D-GlcNAc-(1->4)-alpha-D-GlcNAc-diphospho-di-trans,poly-cis-dolichol + a di-trans,poly-cis-dolichyl phosphate + H(+) [RHEA:29535]
Member: polypeptide N-acetylgalactosaminyltransferase (EC 2.4.1.41). Genes: NAV_LOCUS5617 (A0A498SIG4)
  L-threonyl-[protein] + UDP-N-acetyl-alpha-D-galactosamine = a 3-O-[N-acetyl-alpha-D-galactosaminyl]-L-threonyl-[protein] + UDP + H(+) [RHEA:52424]
  L-seryl-[protein] + UDP-N-acetyl-alpha-D-galactosamine = a 3-O-[N-acetyl-alpha-D-galactosaminyl]-L-seryl-[protein] + UDP + H(+) [RHEA:23956]
Member. Genes: NAV_LOCUS1656 (A0A498S0U1)
  N(4)-(alpha-D-Man-(1->2)-alpha-D-Man-(1->2)-alpha-D-Man-(1->3)-[alpha-D-Man-(1->2)-alpha-D-Man-(1->3)-[alpha-D-Man-(1->2)-alpha-D-Man-(1->6)]-alpha-D-Man-(1->6)]-beta-D-Man-(1->4)-beta-D-GlcNAc-(1->4)-beta-D-GlcNAc)-L-asparaginyl-[protein] (N-glucan mannose isomer 9A1,2,3B1,2,3) + UDP-alpha-D-glucose = N(4)-(alpha-D-Glc-(1->3)-alpha-D-Man-(1->2)-alpha-D-Man-(1->2)-alpha-D-Man-(1->3)-[alpha-D-Man-(1->2)-alpha-D-Man-(1->3)-[alpha-D-Man-(1->2)-alpha-D-Man-(1->6)]-alpha-D-Man-(1->6)]-beta-D-Man-(1->4)-beta-D-GlcNAc-(1->4)-beta-D-GlcNAc)-L-asparaginyl-[protein] + UDP + H(+) [RHEA:61304]
Member: peptide-O-fucosyltransferase (EC 2.4.1.221). Genes: NAV_LOCUS2397 (A0A498S2N5)
  L-seryl-[protein] + GDP-beta-L-fucose = 3-O-(alpha-L-fucosyl)-L-seryl-[protein] + GDP + H(+) [RHEA:63644]
  L-threonyl-[protein] + GDP-beta-L-fucose = 3-O-(alpha-L-fucosyl)-L-threonyl-[protein] + GDP + H(+) [RHEA:70491]
Other members. Genes: NAV_LOCUS1298 (A0A498S3R6), NAV_LOCUS1556 (A0A498S4G2), NAV_LOCUS1221 (A0A498S4P5), NAV_LOCUS2091 (A0A498S6M6), NAV_LOCUS478 (A0A498S6S4), NAV_LOCUS1911 (A0A498S8I9), NAV_LOCUS3138 (A0A498S8M1), NAV_LOCUS6246 (A0A498SD15), NAV_LOCUS4969 (A0A498SE68), NAV_LOCUS3222 (A0A498SEW4), NAV_LOCUS2338 (A0A498SFZ9), NAV_LOCUS5650 (A0A498SGM3), NAV_LOCUS7569 (A0A498SGU2), NAV_LOCUS6285 (A0A498SI65), NAV_LOCUS3207 (A0A498SIB7), NAV_LOCUS3762 (A0A498SJV7), NAV_LOCUS5457 (A0A498SL81), NAV_LOCUS7711 (A0A498SM10), NAV_LOCUS4694 (A0A498SMC9), NAV_LOCUS8403 (A0A498SMQ7), NAV_LOCUS6609 (A0A498SPA7), NAV_LOCUS6645 (A0A498SSY0), NAV_LOCUS7602 (A0A498SVK3), NAV_LOCUS8713 (A0A498SX82)

Pathway: protein glycosylation (protein modification) in Acanthocheilonema viteae.
